Organism: Cellulomonas triticagri. Proteins placed by automatic annotation (unreviewed entries).

Member. Genes: EBM89_04130 (A0A3M2JK59)
  a CDP-1,2-diacyl-sn-glycerol + 1D-myo-inositol 3-phosphate = a 1,2-diacyl-sn-glycero-3-phospho-(1D-myo-inositol-3-phosphate) + CMP + H(+) [RHEA:60504]
  1,2-di-(9Z-octadecenoyl)-sn-glycero-3-cytidine-5'-diphosphate + 1D-myo-inositol 3-phosphate = 1,2-di-(9Z-octadecenoyl)-sn-glycero-3-phospho-(1D-myo-inositol-3-phosphate) + CMP + H(+) [RHEA:61216]

Pathway: phosphatidylinositol phosphate biosynthesis (phospholipid metabolism) in Cellulomonas triticagri.
